AGORA2 Clostridium boliviensis ERR171272: Plant polysaccharide degradation
Organism: Clostridium boliviensis ERR171272
6 reactions and 12 genes.

1. arabinotriose arabinosidase (ARABASE3e), EC 3.2.1.55
   Arabinotriose + 2 H2O → 3 L-arabinose  (extracellular space)
   Genes: ERR171272.contigs.RAST.CDS.1813

2. a-galactosidase (stachyose) (STYSGH), EC 3.2.1.22
   H2O + Stachyose ⇌ D-Galactose + Raffinose  (cytosol)
   Genes: ERR171272.contigs.RAST.CDS.1435 or ERR171272.contigs.RAST.CDS.2578 or ERR171272.contigs.RAST.CDS.6317 or ERR171272.contigs.RAST.CDS.6322 or ERR171272.contigs.RAST.CDS.2128 or ERR171272.contigs.RAST.CDS.6096

3. Raffinose galactohydrolase (RAFGH), EC 3.2.1.22
   H2O + Raffinose → D-Galactose + Sucrose  (cytosol)
   Genes: ERR171272.contigs.RAST.CDS.6322 or ERR171272.contigs.RAST.CDS.2128 or ERR171272.contigs.RAST.CDS.6096 or ERR171272.contigs.RAST.CDS.2578 or ERR171272.contigs.RAST.CDS.1435 or ERR171272.contigs.RAST.CDS.6317

4. sucrose hydrolyzing enzyme (SUCR), EC 3.2.1.26
   H2O + Sucrose → D-Fructose + D-glucose  (cytosol)
   Genes: ERR171272.contigs.RAST.CDS.532 or ERR171272.contigs.RAST.CDS.2944 or ERR171272.contigs.RAST.CDS.2972

5. raffinose hydrolyzing enzyme (RAFH), EC 3.2.1.26
   H2O + Raffinose → D-Fructose + Melibiose  (cytosol)
   Genes: ERR171272.contigs.RAST.CDS.6189 or ERR171272.contigs.RAST.CDS.6188

6. a-galactosidase (melibiose) (GALS3), EC 3.2.1.22
   H2O + Melibiose → D-Galactose + D-glucose  (cytosol)
   Genes: ERR171272.contigs.RAST.CDS.6096 or ERR171272.contigs.RAST.CDS.2128 or ERR171272.contigs.RAST.CDS.6322 or ERR171272.contigs.RAST.CDS.6317 or ERR171272.contigs.RAST.CDS.1435 or ERR171272.contigs.RAST.CDS.2578